BnaCnng73330D targets
Brassica napus, PlantRegMap

Method: promoter motif matches that lie in conserved elements or pass the FunTFBS conservation filter

Targets with a functional binding site (FunTFBS) (34):
BnaC08g42610D, BnaCnng38740D, BnaA07g33670D, BnaA02g03770D, BnaC03g24220D, BnaA01g04560D, BnaA06g28540D, BnaA09g46180D, BnaA04g18790D, BnaA10g20980D, BnaA09g28580D, BNAC09G06860D, BnaAnng11230D, BnaC01g27470D, BnaA08g28360D, BnaCnng48050D, BnaA08g28370D, BnaA05g03350D, BnaA04g21070D, BnaAnng23250D, BnaC08g01400D, BnaC09g26770D, BnaC02g30860D, BnaCnng38750D, BnaC08g41200D,
BnaA06g06770D, BnaC08g01800D, BnaC01g21760D, BnaA04g28180D, BnaC07g05900D, BnaA02g01820D, BnaA07g13320D, BnaC03g12840D, BnaC01g37090D
